Pathway: Valine, leucine and isoleucine degradation - Streptomyces pactum
KEGG pathway spac00280
Organism: Streptomyces pactum (Prokaryotes > Bacteria > Actinomycetota > Streptomyces)
Genes are placed on KEGG's reference pathway by orthology. The organism may not use every step.
Class: Metabolism > Amino acid metabolism

Leucine degradation, leucine => acetoacetate + acetyl-CoA (module M00036, partly present):
(1) L-Leucine <=> 4-Methyl-2-oxopentanoate. L-Leucine + 2-Oxoglutarate <=> 4-Methyl-2-oxopentanoate + L-Glutamate (R01090, EC 2.6.1.42). Catalysed by branched-chain amino acid aminotransferase: B1H29_11015, B1H29_29870.
(2) 4-Methyl-2-oxopentanoate + Enzyme N6-(lipoyl)lysine => [Dihydrolipoyllysine-residue (2-methylpropanoyl)transferase] S-(3-methylbutanoyl)dihydrolipoyllysine. 4-Methyl-2-oxopentanoate + Thiamin diphosphate <=> 3-Methyl-1-hydroxybutyl-ThPP + CO2 (R07601, EC 1.2.4.4). Catalysed by 2-oxoisovalerate dehydrogenase E1 component subunit alpha: B1H29_18255, B1H29_18330; 2-oxoisovalerate dehydrogenase E1 component subunit beta: B1H29_18250, B1H29_18325. Then: 3-Methyl-1-hydroxybutyl-ThPP + Enzyme N6-(lipoyl)lysine <=> [Dihydrolipoyllysine-residue (2-methylpropanoyl)transferase] S-(3-methylbutanoyl)dihydrolipoyllysine + Thiamin diphosphate (R07602, EC 1.2.4.4). Catalysed by 2-oxoisovalerate dehydrogenase E1 component subunit alpha: B1H29_18255, B1H29_18330; 2-oxoisovalerate dehydrogenase E1 component subunit beta: B1H29_18250, B1H29_18325.
(3) [Dihydrolipoyllysine-residue (2-methylpropanoyl)transferase] S-(3-methylbutanoyl)dihydrolipoyllysine => 3-Methylbutanoyl-CoA + Enzyme N6-(dihydrolipoyl)lysine. 3-Methylbutanoyl-CoA + Enzyme N6-(dihydrolipoyl)lysine <=> CoA + [Dihydrolipoyllysine-residue (2-methylpropanoyl)transferase] S-(3-methylbutanoyl)dihydrolipoyllysine (R04097, EC 2.3.1.168). Catalysed by 2-oxoisovalerate dehydrogenase E2 component (dihydrolipoyl transacylase): B1H29_18245, B1H29_18320.
(4) Enzyme N6-(dihydrolipoyl)lysine => Enzyme N6-(lipoyl)lysine. Enzyme N6-(dihydrolipoyl)lysine + NAD+ <=> Enzyme N6-(lipoyl)lysine + NADH + H+ (R07618, EC 1.8.1.4). Catalysed by dihydrolipoyl dehydrogenase: B1H29_26450.
(5) From the product of step 3: 3-Methylbutanoyl-CoA => 3-Methylcrotonyl-CoA. 3-Methylbutanoyl-CoA + FAD <=> 3-Methylcrotonyl-CoA + FADH2 (R04095, EC 1.3.8.7). Catalysed by acyl-CoA dehydrogenase: B1H29_01140, B1H29_29105.
(6) 3-Methylcrotonyl-CoA => 3-Methylglutaconyl-CoA. ATP + 3-Methylcrotonyl-CoA + HCO3- <=> ADP + Orthophosphate + 3-Methylglutaconyl-CoA (R04138, EC 6.4.1.4). Catalysed by 3-methylcrotonyl-CoA carboxylase alpha subunit: B1H29_23560; 3-methylcrotonyl-CoA carboxylase beta subunit: B1H29_23565.
(7) 3-Methylglutaconyl-CoA <=> (S)-3-Hydroxy-3-methylglutaryl-CoA. Reaction R02085. No gene is listed for this step.
(8) (S)-3-Hydroxy-3-methylglutaryl-CoA => Acetoacetate. (S)-3-Hydroxy-3-methylglutaryl-CoA <=> Acetyl-CoA + Acetoacetate (R01360, EC 4.1.3.4). Catalysed by hydroxymethylglutaryl-CoA lyase: B1H29_23555.

Propanoyl-CoA metabolism, propanoyl-CoA => succinyl-CoA (module M00741, partly present):
(1) Propanoyl-CoA => (S)-Methylmalonyl-CoA. ATP + Propanoyl-CoA + HCO3- <=> ADP + Orthophosphate + (S)-Methylmalonyl-CoA (R01859, EC 6.4.1.3). Catalysed by acetyl-CoA/propionyl-CoA/long-chain acyl-CoA carboxylase, biotin carboxylase, biotin carboxyl carrier protein: B1H29_13855; propionyl-CoA/long-chain acyl-CoA carboxylase carboxyl transferase subunit: B1H29_13830; acyl-CoA carboxylase epsilon subunit: B1H29_13835.
(2) (S)-Methylmalonyl-CoA <=> (R)-Methylmalonyl-CoA. (R)-Methylmalonyl-CoA <=> (S)-Methylmalonyl-CoA (R02765, EC 5.1.99.1). Catalysed by methylmalonyl-CoA/ethylmalonyl-CoA epimerase: B1H29_11570.
(3) (R)-Methylmalonyl-CoA <=> Succinyl-CoA (R00833, EC 5.4.99.2). Catalysed by methylmalonyl-CoA mutase, N-terminal domain: B1H29_14105.

Further reactions:
3-Methyl-2-oxobutanoic acid + Thiamin diphosphate => 2-Methyl-1-hydroxypropyl-ThPP. 3-Methyl-2-oxobutanoic acid + Thiamin diphosphate <=> 2-Methyl-1-hydroxypropyl-ThPP + CO2 (R07599, EC 1.2.4.4). Catalysed by 2-oxoisovalerate dehydrogenase E1 component subunit alpha: B1H29_18255, B1H29_18330; 2-oxoisovalerate dehydrogenase E1 component subunit beta: B1H29_18250, B1H29_18325.
2-Methyl-1-hydroxypropyl-ThPP + Enzyme N6-(lipoyl)lysine <=> [Dihydrolipoyllysine-residue (2-methylpropanoyl)transferase] S-(2-methylpropanoyl)dihydrolipoyllysine + Thiamin diphosphate (R07600, EC 1.2.4.4). Catalysed by 2-oxoisovalerate dehydrogenase E1 component subunit alpha: B1H29_18255, B1H29_18330; 2-oxoisovalerate dehydrogenase E1 component subunit beta: B1H29_18250, B1H29_18325.
(S)-3-Methyl-2-oxopentanoic acid + Thiamin diphosphate => 2-Methyl-1-hydroxybutyl-ThPP. (S)-3-Methyl-2-oxopentanoic acid + Thiamin diphosphate <=> 2-Methyl-1-hydroxybutyl-ThPP + CO2 (R07603, EC 1.2.4.4). Catalysed by 2-oxoisovalerate dehydrogenase E1 component subunit alpha: B1H29_18255, B1H29_18330; 2-oxoisovalerate dehydrogenase E1 component subunit beta: B1H29_18250, B1H29_18325.
Enzyme N6-(lipoyl)lysine + 2-Methyl-1-hydroxybutyl-ThPP => [Dihydrolipoyllysine-residue (2-methylpropanoyl)transferase] S-(2-methylbutanoyl)dihydrolipoyllysine + Thiamin diphosphate. 2-Methyl-1-hydroxybutyl-ThPP + Enzyme N6-(lipoyl)lysine <=> [Dihydrolipoyllysine-residue (2-methylpropanoyl)transferase] S-(2-methylbutanoyl)dihydrolipoyllysine + Thiamin diphosphate (R07604, EC 1.2.4.4). Catalysed by 2-oxoisovalerate dehydrogenase E1 component subunit alpha: B1H29_18255, B1H29_18330; 2-oxoisovalerate dehydrogenase E1 component subunit beta: B1H29_18250, B1H29_18325.
[Dihydrolipoyllysine-residue (2-methylpropanoyl)transferase] S-(2-methylbutanoyl)dihydrolipoyllysine => (S)-2-Methylbutanoyl-CoA + Enzyme N6-(dihydrolipoyl)lysine. (S)-2-Methylbutanoyl-CoA + Enzyme N6-(dihydrolipoyl)lysine <=> CoA + [Dihydrolipoyllysine-residue (2-methylpropanoyl)transferase] S-(2-methylbutanoyl)dihydrolipoyllysine (R03174, EC 2.3.1.168). Catalysed by 2-oxoisovalerate dehydrogenase E2 component (dihydrolipoyl transacylase): B1H29_18245, B1H29_18320.
(S)-2-Methylbutanoyl-CoA => 2-Methylbut-2-enoyl-CoA. (S)-2-Methylbutanoyl-CoA + Acceptor <=> 2-Methylbut-2-enoyl-CoA + Reduced acceptor (R03172, EC 1.3.8.1, 1.3.8.5, 1.3.8.7). Catalysed by butyryl-CoA dehydrogenase: B1H29_29040; acyl-CoA dehydrogenase: B1H29_01140, B1H29_29105; short-chain 2-methylacyl-CoA dehydrogenase: B1H29_23550.
2-Methylbut-2-enoyl-CoA => (2S,3S)-3-Hydroxy-2-methylbutanoyl-CoA. (2S,3S)-3-Hydroxy-2-methylbutanoyl-CoA <=> 2-Methylbut-2-enoyl-CoA + H2O (R04204, EC 4.2.1.17). Catalysed by enoyl-CoA hydratase: B1H29_11330; 3-hydroxyacyl-CoA dehydrogenase / enoyl-CoA hydratase / 3-hydroxybutyryl-CoA epimerase: B1H29_05590.
(2S,3S)-3-Hydroxy-2-methylbutanoyl-CoA <=> 2-Methylacetoacetyl-CoA. (2S,3S)-3-Hydroxy-2-methylbutanoyl-CoA + NAD+ <=> 2-Methylacetoacetyl-CoA + NADH + H+ (R04203, EC 1.1.1.35). Catalysed by 3-hydroxyacyl-CoA dehydrogenase / enoyl-CoA hydratase / 3-hydroxybutyryl-CoA epimerase: B1H29_05590.
2-Methylacetoacetyl-CoA => Propanoyl-CoA + Acetyl-CoA. Propanoyl-CoA + Acetyl-CoA <=> CoA + 2-Methylacetoacetyl-CoA (R00927, EC 2.3.1.16). Catalysed by acetyl-CoA acyltransferase: B1H29_08600, B1H29_30990.
Acetyl-CoA <=> Acetoacetyl-CoA. 2 Acetyl-CoA <=> CoA + Acetoacetyl-CoA (R00238, EC 2.3.1.16, 2.3.1.9). Catalysed by acetyl-CoA C-acetyltransferase: B1H29_05595, B1H29_11565, B1H29_15860, B1H29_22105; acetyl-CoA acyltransferase: B1H29_08600, B1H29_30990.
[Dihydrolipoyllysine-residue (2-methylpropanoyl)transferase] S-(2-methylpropanoyl)dihydrolipoyllysine => 2-Methylpropanoyl-CoA + Enzyme N6-(dihydrolipoyl)lysine. 2-Methylpropanoyl-CoA + Enzyme N6-(dihydrolipoyl)lysine <=> CoA + [Dihydrolipoyllysine-residue (2-methylpropanoyl)transferase] S-(2-methylpropanoyl)dihydrolipoyllysine (R02662, EC 2.3.1.168). Catalysed by 2-oxoisovalerate dehydrogenase E2 component (dihydrolipoyl transacylase): B1H29_18245, B1H29_18320.
2-Methylpropanoyl-CoA => 2-Methylprop-2-enoyl-CoA. 2-Methylpropanoyl-CoA + Acceptor <=> 2-Methylprop-2-enoyl-CoA + Reduced acceptor (R02661, EC 1.3.8.1, 1.3.8.5, 1.3.8.7). Catalysed by butyryl-CoA dehydrogenase: B1H29_29040; acyl-CoA dehydrogenase: B1H29_01140, B1H29_29105; short-chain 2-methylacyl-CoA dehydrogenase: B1H29_23550.
2-Methylprop-2-enoyl-CoA => (S)-3-Hydroxyisobutyryl-CoA. 2-Methylprop-2-enoyl-CoA + H2O <=> (S)-3-Hydroxyisobutyryl-CoA (R04224, EC 4.2.1.17). Catalysed by enoyl-CoA hydratase: B1H29_11330; 3-hydroxyacyl-CoA dehydrogenase / enoyl-CoA hydratase / 3-hydroxybutyryl-CoA epimerase: B1H29_05590.
(S)-3-Hydroxyisobutyrate <=> (S)-Methylmalonate semialdehyde. (S)-3-Hydroxyisobutyrate + NAD+ <=> (S)-Methylmalonate semialdehyde + NADH + H+ (R05066, EC 1.1.1.31). Catalysed by 3-hydroxyisobutyrate dehydrogenase: B1H29_03950.
(S)-Methylmalonate semialdehyde => Methylmalonate. (S)-Methylmalonate semialdehyde + NAD+ + H2O <=> Methylmalonate + NADH + H+ (R03869, EC 1.2.1.3). Catalysed by aldehyde dehydrogenase (NAD+): B1H29_13905, B1H29_16780, B1H29_29010, B1H29_33520.
Methylmalonate => (R)-Methylmalonyl-CoA. Methylmalonate + CoA + ATP <=> (R)-Methylmalonyl-CoA + AMP + Diphosphate (R03383, EC 6.2.1.-). Catalysed by malonyl-CoA/methylmalonyl-CoA synthetase: B1H29_25245.
3-Methylcrotonyl-CoA <=> 3-Hydroxyisovaleryl-CoA. 3-Hydroxyisovaleryl-CoA <=> 3-Methylcrotonyl-CoA + H2O (R04137, EC 4.2.1.17). Catalysed by enoyl-CoA hydratase: B1H29_11330; 3-hydroxyacyl-CoA dehydrogenase / enoyl-CoA hydratase / 3-hydroxybutyryl-CoA epimerase: B1H29_05590.
Acetoacetate <=> Acetoacetyl-CoA. Succinyl-CoA + Acetoacetate <=> Succinate + Acetoacetyl-CoA (R00410, EC 2.8.3.5). Catalysed by 3-oxoacid CoA-transferase subunit A: B1H29_05735; 3-oxoacid CoA-transferase subunit B: B1H29_05740.
Acetoacetate => Acetoacetyl-CoA. ATP + Acetoacetate + CoA <=> AMP + Diphosphate + Acetoacetyl-CoA (R01357, EC 6.2.1.16). Catalysed by acetoacetyl-CoA synthetase: B1H29_30680.
L-Valine <=> 3-Methyl-2-oxobutanoic acid. L-Valine + 2-Oxoglutarate <=> 3-Methyl-2-oxobutanoic acid + L-Glutamate (R01214, EC 2.6.1.42). Catalysed by branched-chain amino acid aminotransferase: B1H29_11015, B1H29_29870.
L-Valine <=> 3-Methyl-2-oxobutanoic acid. L-Valine + H2O + NAD+ <=> 3-Methyl-2-oxobutanoic acid + Ammonia + NADH + H+ (R01434, EC 1.4.1.23). Catalysed by valine dehydrogenase (NAD+): B1H29_19550.
2-Methyl-3-oxopropanoate => Propanoyl-CoA. 2-Methyl-3-oxopropanoate + CoA + NAD+ <=> Propanoyl-CoA + CO2 + NADH + H+ (R00922, EC 1.2.1.27). Catalysed by malonate-semialdehyde dehydrogenase (acetylating) / methylmalonate-semialdehyde dehydrogenase: B1H29_23860.
L-Isoleucine <=> (S)-3-Methyl-2-oxopentanoic acid. L-Isoleucine + 2-Oxoglutarate <=> (S)-3-Methyl-2-oxopentanoic acid + L-Glutamate (R02199, EC 2.6.1.42). Catalysed by branched-chain amino acid aminotransferase: B1H29_11015, B1H29_29870.
L-3-Aminoisobutanoate <=> (S)-Methylmalonate semialdehyde. L-3-Aminoisobutanoate + 2-Oxoglutarate <=> (S)-Methylmalonate semialdehyde + L-Glutamate (R04188, EC 2.6.1.22). Catalysed by 4-aminobutyrate aminotransferase / (S)-3-amino-2-methylpropionate transaminase / 5-aminovalerate transaminase: B1H29_10350.

Compounds on the reference map, across all species:
Acetyl-CoA; Thiamin diphosphate; Succinyl-CoA; Propanoyl-CoA; L-Leucine; 3-Methyl-2-oxobutanoic acid; Acetoacetate; L-Valine; 4-Methyl-2-oxopentanoate; Acetoacetyl-CoA; 2-Methyl-3-oxopropanoate; (S)-3-Hydroxy-3-methylglutaryl-CoA; L-Isoleucine; 2-Methylpropanoyl-CoA; (S)-3-Methyl-2-oxopentanoic acid; (S)-Methylmalonyl-CoA; (R)-3-Amino-2-methylpropanoate; (R)-Methylmalonyl-CoA; Methylmalonate; 3-Methylbutanoyl-CoA; 3-Methylcrotonyl-CoA; 3-Methylglutaconyl-CoA; L-3-Aminoisobutanoate; 2-Methylacetoacetyl-CoA; 2-Methylbut-2-enoyl-CoA; 2-Methylprop-2-enoyl-CoA; (2S,3S)-3-Hydroxy-2-methylbutanoyl-CoA; Branched chain fatty acid; 3-Hydroxyisovaleryl-CoA; (S)-3-Hydroxyisobutyryl-CoA; (S)-3-Hydroxyisobutyrate; (S)-Methylmalonate semialdehyde; Enzyme N6-(lipoyl)lysine; Enzyme N6-(dihydrolipoyl)lysine; 3-Methyl-1-hydroxybutyl-ThPP; [Dihydrolipoyllysine-residue (2-methylpropanoyl)transferase] S-(3-methylbutanoyl)dihydrolipoyllysine; 2-Methyl-1-hydroxypropyl-ThPP; [Dihydrolipoyllysine-residue (2-methylpropanoyl)transferase] S-(2-methylpropanoyl)dihydrolipoyllysine; 2-Methyl-1-hydroxybutyl-ThPP; [Dihydrolipoyllysine-residue (2-methylpropanoyl)transferase] S-(2-methylbutanoyl)dihydrolipoyllysine; (S)-2-Methylbutanoyl-CoA; 3-Hydroxyisovalerate

Related pathways:
Citrate cycle (TCA cycle); Pyrimidine metabolism; Valine, leucine and isoleucine biosynthesis; Propanoate metabolism; Terpenoid backbone biosynthesis; Biosynthesis of type II polyketide backbone
